L-histidine biosynthesis in Campylobacter hominis ATCC BAA-381

Class: Amino-acid biosynthesis. Proteins placed by automatic annotation (unreviewed entries).

Sub-pathway: L-histidine from 5-phospho-alpha-D-ribose 1-diphosphate
Step 1 of 9: ATP phosphoribosyltransferase (EC 2.4.2.17). Genes: hisG (CHAB381_1637, A7I3R9)
  1-(5-phospho-beta-D-ribosyl)-ATP + diphosphate = 5-phospho-alpha-D-ribose 1-diphosphate + ATP [RHEA:18473]
Step 3 of 9: phosphoribosyl-AMP cyclohydrolase (EC 3.5.4.19); phosphoribosyl-ATP diphosphatase (EC 3.6.1.31). Genes: hisI (CHAB381_1447, A7I395)
  1-(5-phospho-beta-D-ribosyl)-5'-AMP + H2O = 1-(5-phospho-beta-D-ribosyl)-5-[(5-phospho-beta-D-ribosylamino)methylideneamino]imidazole-4-carboxamide [RHEA:20049]
  1-(5-phospho-beta-D-ribosyl)-ATP + H2O = 1-(5-phospho-beta-D-ribosyl)-5'-AMP + diphosphate + H(+) [RHEA:22828]
Step 5 of 9: imidazole glycerol-phosphate synthase (EC 4.3.2.10); glutaminase (EC 3.5.1.2). Genes: hisH (CHAB381_0947, A7I1W7)
  5-[(5-phospho-1-deoxy-D-ribulos-1-ylimino)methylamino]-1-(5-phospho-beta-D-ribosyl)imidazole-4-carboxamide + L-glutamine = D-erythro-1-(imidazol-4-yl)glycerol 3-phosphate + 5-amino-1-(5-phospho-beta-D-ribosyl)imidazole-4-carboxamide + L-glutamate + H(+) [RHEA:24793]
  L-glutamine + H2O = L-glutamate + NH4(+) [RHEA:15889]
Step 8 of 9: histidinol-phosphatase (EC 3.1.3.15). Genes: CHAB381_1502 (A7I3E6)
  L-histidinol phosphate + H2O = L-histidinol + phosphate [RHEA:14465]
Step 9 of 9: histidinol dehydrogenase (EC 1.1.1.23). Genes: hisD (CHAB381_1216, A7I2M9)
  L-histidinol + 2 NAD(+) + H2O = L-histidine + 2 NADH + 3 H(+) [RHEA:20641]
